Pathway: Pathways of neurodegeneration - multiple diseases - Myotis daubentonii (Daubenton's bat) (part 1 of 2)
KEGG pathway mdt05022
Organism: Myotis daubentonii (Daubenton's bat) (Eukaryotes > Animals > Mammals > Chiroptera)
The steps and any description are KEGG's general ones. This genome's genes are matched to them by orthology.
Class: Human Diseases > Neurodegenerative disease

Neurodegeneration is generally defined as progressive, irreversible loss of neurons, which may affect either the peripheral or central nervous system (CNS). Neurodegenerative diseases (NDs) include highly debilitating illnesses, such as Alzheimer (AD), Parkinson disease (PD), amyotrophic lateral sclerosis, Huntington disease, spinocerebellar ataxias, and prion diseases (PrD). The hallmark event, which is thought to be at the root of these diseases, is the progressive accumulation of misfolded protein aggregates. Major basic processes include abnormal protein dynamics due to deficiency of the ubiquitin-proteosome-autophagy system, oxidative stress and free radical formation, endoplasmic reticulum stress, mitochondrial dysfunction and (secondary) disruptions of axonal transport.

Interactions and regulation (reference wiring, genes placed by orthology):
Protein binds RPS27A group (RPS27A, UBB, UBC, 132228097 [RP-L40e], 132228485 [RP-L40e], 132215157 [RP-S27Ae], 132242709 [UBB_C]).
PRNP inhibits the complex of PSMA6 group (PSMA6, PSMA2, PSMA4, PSMA8, PSMA7, PSMA5, PSMA1, PSMA3, PSMB6, PSMB7, PSMB3, PSMB2, PSMB5, PSMB1, PSMB4, 132230050 [PSMA2], 132213345 [PSMA1], 132211293 [PSMB7], 132230628 [PSMB7]) + PSMC2 group (PSMC2, PSMC1, PSMC4, PSMC6, PSMC3, PSMC5, PSMD2, PSMD1, PSMD3, PSMD9, PSMD12, PSMD11, PSMD6, PSMD7, PSMD13, PSMD4, PSMD14, PSMD8, ADRM1, SEM1, 132240696 [PSMC1], 132224048 [RPN13]).
SOD1 inhibits the complex of PSMA6 group + PSMC2 group.
SNCA inhibits the complex of PSMA6 group + PSMC2 group.
Amyloid beta protein 40/Amyloid beta protein 42 inhibits the complex of PSMA6 group + PSMC2 group.
HTT inhibits the complex of PSMA6 group + PSMC2 group.
TARDBP indirectly activates PSMA6 group.
Amyloid beta protein 40/Amyloid beta protein 42 activates CHRM1/CHRM3/CHRM5 and GRIN1 group (GRIN1, GRIN2A, GRIN2B, GRIN2C, GRIN2D).
Amyloid beta protein 40/Amyloid beta protein 42 indirectly activates GRM5.
CHRM1/CHRM3/CHRM5 activates 132212019 [GNAQ].
132212019 [GNAQ] activates PLCB2 group (PLCB2, PLCB4, PLCB1, PLCB3, PLCG1).
PLCB2 group activates Diacylglycerol and D-myo-Inositol 1,4,5-trisphosphate.
Diacylglycerol activates PRKCA/PRKCB/PRKCG.
PRKCA/PRKCB/PRKCG inhibits TRPC3.
D-myo-Inositol 1,4,5-trisphosphate activates ITPR1/ITPR2/ITPR3.
GRM5 activates 132212019 [GNAQ].
Acetylcholine activates CHRM1/CHRM3/CHRM5.
SPTBN2 inhibits GRM1 by phosphorylation.
GRM1 activates 132212019 [GNAQ].
UBE2L6/132229219 [UBE2L3] binds RPS27A group.
PRNP indirectly activates GRIN1 group.
PSEN1/PSEN2 activates ITPR1/ITPR2/ITPR3 and RYR1/RYR2/RYR3.
VAPB inhibits ATF6.
ATF6 induces expression of DDIT3, HSPA5 and XBP1.
UBA1/UBA7 binds RPS27A group.
L-Glutamate activates GRM5, GRIN1 group and GRIA1 group (GRIA1, GRIA2, GRIA4, 132225065 [GRIA3]).
PDYN activates GRIN1 group.
HTT has lost its interaction with DLG4.
DLG4 activates GRIN1 group.
PRKN activates PLCB2 group.
HTT activates ITPR1/ITPR2/ITPR3.
ATXN2/ATXN2L/ATXN3 activates ITPR1/ITPR2/ITPR3.
Calcium cation activates CALM2 group (CALM2, CALML5, CALM3, CALM1, CALML6, CALML4, 132211419 [CALM], 132215294 [CALM], 132231104 [CALM]).
CALM2 group activates PPP3CB group (PPP3CB, PPP3CA, PPP3CC, PPP3R2, PPP3R1).
PPP3CB group activates BAD by dephosphorylation.
BAD indirectly activates CYCS.
CYCS activates CASP9.
CASP9 activates CASP3.
SOD1 inhibits HSPA5.
HSPA5 inhibits ATF6, ERN1 and EIF2AK3.
ERN1 activates XBP1 and TRAF2.
TRAF2 activates MAP3K5 and 132240571 [CASP12].
MAP3K5 activates MAP2K7.
MAP2K7 activates MAPK8/MAPK10/MAPK9 by phosphorylation.
XBP1 induces expression of DDIT3.
EIF2AK3 activates EIF2S1.
EIF2S1 activates ATF4.
ATF4 induces expression of DDIT3.
SNCA inhibits HSPA5.
Amyloid beta protein 40/Amyloid beta protein 42 activates CACNA1B group (CACNA1B, CACNA1C, CACNA1D, CACNA1F, CACNA1S), CHRNA7 and FAS.
FAS activates FADD.
FADD activates CASP8.
CASP8 activates BID.
BID activates BAX and BAK1.
PRNP inhibits CACNA1B group.
HTT inhibits STX1A.
STX1A inhibits CACNA1B group.
PRNP inhibits HSPA5.
HTT activates MAP3K10.
MAP3K10 activates MAP2K7 by phosphorylation.
Rotenone inhibits NDUFV1 group (NDUFV1, NDUFV2, NDUFV3, NDUFA1, NDUFA2, COXFA4L2, COXFA4, NDUFA5, NDUFA6, NDUFA7, NDUFA8, NDUFA9, NDUFA10, NDUFAB1, NDUFA11, NDUFA13, NDUFB1, NDUFB2, NDUFB3, NDUFB4, NDUFB5, NDUFB6, NDUFB7, NDUFB8, NDUFB9, NDUFB10, NDUFB11, NDUFS1, NDUFS2, NDUFS3, NDUFS4, NDUFS6, NDUFS7, NDUFS8, NDUFC1, NDUFC2, 132229676 [NDUFV3], 132227200 [NDUFA1], 132236485 [NDUFA4], 132212779 [NDUFA12], 132224077 [NDUFA12], 132233203 [NDUFB5]).
FASLG activates FAS.
1-Methyl-4-phenylpyridinium inhibits NDUFV1 group.
PINK1 inhibits NDUFV1 group.
SNCA inhibits NDUFV1 group.
TARDBP inhibits NDUFV1 group.
LRRK2 indirectly activates CYCS.
HTT has lost its interaction with the complex of HIP1 + IFT57 + CASP8.
The complex of HIP1 + IFT57 + CASP8 activates CASP3.
132240571 [CASP12] activates CASP3.
Maneb inhibits UQCRFS1 group (UQCRFS1, CYC1, UQCRC1, UQCRC2, UQCRH, UQCRB, UQCRQ, UQCR10, 132213773 [QCR10]).
SOD1 inhibits VDAC1 and TOMM40/TOMM40L.
SOD1 indirectly activates Superoxide/Hydrogen peroxide.
Amyloid beta protein 40/Amyloid beta protein 42 inhibits COX4I1 group (COX4I1, COX5A, COX5B, COX6A2, COX8A).
HTT inhibits SDHA group (SDHA, SDHB, SDHC, SDHD, 132217291 [SDHB], 132225090 [SDHC], 132235245 [SDHD]) and UQCRFS1 group.
BCL2 inhibits VDAC1.
HTRA2 inhibits CYCS.
APAF1 activates CASP9.
PINK1 has lost its interaction with PRKN.
PRKN has lost its interaction with MFN1/MFN2.
Amyloid beta protein 40/Amyloid beta protein 42 activates PPID.
Amyloid beta protein 40/Amyloid beta protein 42 inhibits HSD17B10/132226464 [HSD17B10].
HSD17B10/132226464 [HSD17B10] activates VDAC1 group (VDAC1, SLC25A6, SLC25A5, SLC25A4, SLC25A31, PPIF, VDAC3, 132211526 [SLC25A4S], 132230769 [VDAC2]).
VDAC1 group indirectly activates CYCS.
PPID activates VDAC1 group.
PARK7 has lost its interaction with BCL2L1.
BCL2L1 has lost its interaction with BAX.
BAX indirectly activates CYCS.
PRKN has lost its interaction with BAX.
TNF activates TNFRSF1A/TNFRSF1B.
TNFRSF1A/TNFRSF1B activates DAXX.
DAXX activates MAP3K5.
MAP3K5 activates MAP2K3 and MAP2K6 by phosphorylation.
MAP2K3 activates MAPK11 group (MAPK11, MAPK12, MAPK13, MAPK14) by phosphorylation.
MAP2K6 activates MAPK11 group by phosphorylation.
OPTN has lost its interaction with MAP1LC3A/132241878 [MAP1LC].
NEFL inhibits KIF5A group (KIF5A, KIF5C, KIF5B, KLC3, KLC1, KLC4, KLC2).
The complex of TBK1 + TANK activates SMCR8 by phosphorylation.
The complex of TBK1 + TANK has lost its interaction with SQSTM1.
SQSTM1 has lost its interaction with MAP1LC3A/132241878 [MAP1LC].
RAB1A has lost its interaction with C9orf72.
C9orf72 has lost its interaction with the complex of ULK1/ULK2 + ATG13/132222019 [ATG13].
The complex of ULK1/ULK2 + ATG13/132222019 [ATG13] activates the complex of 132222384 [BECN] + PIK3R4 by phosphorylation.
AMBRA1 activates 132222384 [BECN] by phosphorylation.
HTT inhibits 132222384 [BECN].
ATXN3 has lost its interaction with 132222384 [BECN].
ALS2 has lost its interaction with RAB5A.
ALS2 binds RAC1/132217017 [RAC1].
PSEN1 activates GSK3B.
GSK3B inhibits KIF5A group by phosphorylation.
NEFM inhibits KIF5A group.
NEFH inhibits KIF5A group.
MTOR inhibits ULK1/ULK2.
The complex of 132222384 [BECN] + PIK3R4 + NRBF2 + PIK3C3 + ATG14 activates 1-Phosphatidyl-1D-myo-inositol 3-phosphate.
1-Phosphatidyl-1D-myo-inositol 3-phosphate activates WIPI1/WIPI2 and ZFYVE1.
ATG2B/ATG2A binds WIPI1/WIPI2.
Calcium cation activates PPP3CB group and CAPN1/CAPN2.
CAPN1/CAPN2 activates CDK5R1.
PPP3CB group activates GSK3B.
GSK3B activates MAPT by phosphorylation.
MAPT inhibits TUBAL3 group (TUBAL3, TUBA1B, PEX26, TUBA4A, 132221234 [TUBA], 132221939 [TUBA], 132222152 [TUBA], 132227545 [TUBA], 132227546 [TUBA], 132238261 [TUBA], 132242946 [TUBA]) and TUBB4B group (TUBB4B, TUBB3, TUBB4A, TUBB, TUBB1, TUBB6, 132230668 [TUBB], 132230669 [TUBB]).
CALM2 group activates CAMK2B group (CAMK2B, CAMK2G, CAMK2D, CAMK2A).
CAMK2B group activates MAPT by phosphorylation.
CDK5R1 activates MAPT by phosphorylation.
PRNP activates GSK3B and CSNK2A2 group (CSNK2A2, CSNK2A1, CSNK2B, 132230105 [CSNK2A]).
CSNK2A2 group inhibits KIF5A group by phosphorylation.
HTT activates MAPK8/MAPK10/MAPK9.
MAPK8/MAPK10/MAPK9 inhibits KIF5A group by phosphorylation.
FZD7 group (FZD7, FZD1, FZD2, FZD3, FZD4, FZD8, FZD5, FZD6, FZD10, FZD9) activates DVL2/DVL3/DVL1.
DVL2/DVL3/DVL1 inhibits GSK3B.
GSK3B inhibits CTNNB1 by phosphorylation.
CDK5 activates MAPT by phosphorylation.
SOD1 inhibits DNAH6 group (DNAH6, DNAH12, DNAH1, DNAH9, DNAH2, DNAH17, DNAH10, DNAH14, DNAH3, DNAH5, DNAH8, DNAH7, DNAH11, DNAI1, DNAI2, DNAL1, DNAL4).
Amyloid beta protein 40/Amyloid beta protein 42 activates AGER.
Amyloid beta protein 40/Amyloid beta protein 42 indirectly activates DKK2/DKK1.
DKK2/DKK1 inhibits WNT1 group (WNT1, WNT2B, WNT2, WNT4, WNT5A, WNT5B, WNT6, WNT7B, WNT7A, WNT9B, WNT9A, WNT10B, WNT10A, WNT11, WNT16).
WNT1 group activates the complex of LRP6/LRP5 + FZD7 group.
AGER activates HRAS/KRAS/NRAS and CYBB/NOX4.
CYBB/NOX4 activates Superoxide.
Superoxide activates RELA/NFKB1.
RELA/NFKB1 induces expression of NOS2, PTGS2, TNF, IL6, IL1A/IL1B and CSF1.
HRAS/KRAS/NRAS activates ARAF/BRAF/RAF1.
ARAF/BRAF/RAF1 activates MAP2K1/MAP2K2 by phosphorylation.
MAP2K1/MAP2K2 activates MAPK1/MAPK3 by phosphorylation.
[Protein]-N(epsilon)-(carboxymethyl)lysine/[Protein]-N(epsilon)-(carboxyethyl)lysine/[Protein]-pyrraline activates AGER.

Genes:
WNT2B (132221035): wingless-type MMTV integration site family, member 2 [K00182]
WNT2 (132242671): wingless-type MMTV integration site family, member 2 [K00182]
SDHA (132233619): succinate dehydrogenase (ubiquinone) flavoprotein subunit [K00234; EC 1.3.5.1]
132217291: succinate dehydrogenase (ubiquinone) iron-sulfur subunit [K00235; EC 1.3.5.1]
SDHB (132231623): succinate dehydrogenase (ubiquinone) iron-sulfur subunit [K00235; EC 1.3.5.1]
SDHC (132220732): succinate dehydrogenase (ubiquinone) cytochrome b560 subunit [K00236]
132225090: succinate dehydrogenase (ubiquinone) cytochrome b560 subunit [K00236]
132235245: succinate dehydrogenase (ubiquinone) membrane anchor subunit [K00237]
SDHD (132240549): succinate dehydrogenase (ubiquinone) membrane anchor subunit [K00237]
WNT4 (132231559): wingless-type MMTV integration site family, member 4 [K00408]
UQCRFS1 (132217632): ubiquinol-cytochrome c reductase iron-sulfur subunit [K00411; EC 7.1.1.8]
CYC1 (132219846): ubiquinol-cytochrome c reductase cytochrome c1 subunit [K00413]
UQCRC1 (132215884): ubiquinol-cytochrome c reductase core subunit 1 [K00414]
UQCRC2 (132232642): ubiquinol-cytochrome c reductase core subunit 2 [K00415]
UQCRH (132231243): ubiquinol-cytochrome c reductase subunit 6 [K00416]
UQCRB (132219702): cytochrome b-c1 complex subunit 7 [K00417]
UQCRQ (132235642): ubiquinol-cytochrome c reductase subunit 8 [K00418]
UQCR10 (132222060): ubiquinol-cytochrome c reductase subunit 9 [K00419]
132213773: cytochrome b-c1 complex subunit 10-like [K00420]
GPX1 (132215860): glutathione peroxidase [K00432; EC 1.11.1.9]
GPX7 (132231074): glutathione peroxidase [K00432; EC 1.11.1.9]
GPX2 (132233225): glutathione peroxidase [K00432; EC 1.11.1.9]
GPX8 (132233796): glutathione peroxidase [K00432; EC 1.11.1.9]
GPX3 (132235860): glutathione peroxidase [K00432; EC 1.11.1.9]
132236589: glutathione peroxidase [K00432; EC 1.11.1.9]
WNT5A (132215278): wingless-type MMTV integration site family, member 5 [K00444]
WNT5B (132228090): wingless-type MMTV integration site family, member 5 [K00444]
WNT6 (132238244): wingless-type MMTV integration site family, member 6 [K00445]
WNT7B (132226883): wingless-type MMTV integration site family, member 7 [K00572]
WNT7A (132230604): wingless-type MMTV integration site family, member 7 [K00572]
PIK3C3 (132239976): phosphatidylinositol 3-kinase catalytic subunit type 3 isoform X1 [K00914; EC 2.7.1.137]
WNT9B (132218531): wingless-type MMTV integration site family, member 9 [K01064]
WNT9A (132234644): wingless-type MMTV integration site family, member 9 [K01064]
PLCG1 (132239948): 1-phosphatidylinositol 4,5-bisphosphate phosphodiesterase gamma-1 isoform X1 [K01116; EC 3.1.4.11]
WNT10B (132227532): wingless-type MMTV integration site family, member 10 [K01357]
WNT10A (132238245): wingless-type MMTV integration site family, member 10 [K01357]
CAPN1 (132241431): calpain-1 [K01367; EC 3.4.22.52]
WNT11 (132240776): wingless-type MMTV integration site family, member 11 [K01384]
WNT16 (132242692): wingless-type MMTV integration site family, member 16 [K01558]
APAF1 (132227137): apoptotic protease-activating factor [K02084]
APC (132233350): adenomatosis polyposis coli protein [K02085]
APC2 (132235263): adenomatosis polyposis coli protein [K02085]
CDK5 (132242618): cyclin-dependent kinase 5 [K02090; EC 2.7.11.22]
CTNNB1 (132215742): catenin beta-1 isoform X1 [K02105]
ATP5PB (132220557): F-type H+-transporting ATPase subunit b [K02127]
132223824: F-type H+-transporting ATPase subunit b [K02127]
132217505: F-type H+-transporting ATPase subunit c [K02128]
ATP5MC1 (132218866): F-type H+-transporting ATPase subunit c [K02128]
ATP5MC2 (132227683): F-type H+-transporting ATPase subunit c [K02128]
132231053: F-type H+-transporting ATPase subunit c [K02128]
ATP5MC3 (132238508): F-type H+-transporting ATPase subunit c [K02128]
ATP5PF (132230006): F-type H+-transporting ATPase subunit 6 [K02131]
ATP5F1A (132239986): F-type H+-transporting ATPase subunit alpha [K02132]
132213196: F-type H+-transporting ATPase subunit beta [K02133; EC 7.1.2.2]
ATP5F1B (132227777): F-type H+-transporting ATPase subunit beta [K02133; EC 7.1.2.2]
132217893: F-type H+-transporting ATPase subunit delta [K02134]
ATP5F1D (132235277): F-type H+-transporting ATPase subunit delta [K02134]
132219651: ATP synthase subunit epsilon, mitochondrial [K02135]
ATP5F1E (132239191): ATP synthase subunit epsilon, mitochondrial [K02135]
ATP5F1C (132215513): F-type H+-transporting ATPase subunit gamma [K02136]
ATP5PO (132229848): F-type H+-transporting ATPase subunit O [K02137]
132214533: ATP synthase subunit d, mitochondrial-like [K02138]
ATP5PD (132219077): ATP synthase subunit d, mitochondrial [K02138]
AXIN1 (132232839): axin 1 [K02157]
BAD (132241476): bcl2-associated agonist of cell death isoform X1 [K02158]
BAX (132216620): apoptosis regulator BAX [K02159]
BCL2 (132239657): apoptosis regulator Bcl-2 isoform X1 [K02161]
DKK2 (132214490): dickkopf 1/2/4 [K02165]
DKK1 (132214956): dickkopf 1/2/4 [K02165]
132211419: calmodulin [K02183]
CALM2 (132213391): calmodulin-2 [K02183]
CALML5 (132215288): calmodulin-like protein 5 [K02183]
132215294: calmodulin [K02183]
CALM3 (132216698): calmodulin-3 [K02183]
CALM1 (132230575): calmodulin-1 [K02183]
132231104: calmodulin [K02183]
CALML6 (132231779): calmodulin-like protein 6 [K02183]
CALML4 (132235203): calmodulin-like protein 4 isoform X1 [K02183]
CASP3 (132228749): caspase-3 isoform X1 [K02187; EC 3.4.22.56]
FZD2 (132218737): frizzled 2 [K02235]
COX4I1 (132217114): cytochrome c oxidase subunit 4 isoform 1, mitochondrial [K02263]
COX5A (132211940): cytochrome c oxidase subunit 5a [K02264]
COX5B (132213043): cytochrome c oxidase subunit 5b [K02265]
COX6A2 (132232322): cytochrome c oxidase subunit 6A2, mitochondrial [K02266]
COX8A (132241488): cytochrome c oxidase subunit 8 [K02273]
DAXX (132237469): death domain-associated protein 6 [K02308]
FZD3 (132235344): frizzled 3 [K02329]
DVL2 (132218096): segment polarity protein dishevelled [K02353]
DVL3 (132230165): segment polarity protein dishevelled [K02353]
DVL1 (132231798): segment polarity protein dishevelled [K02353]
FZD4 (132240698): frizzled 4 [K02354]
FADD (132241296): FAS-associated death domain protein [K02373]
FZD8 (132211498): frizzled 5/8 [K02375]
FZD5 (132238168): frizzled 5/8 [K02375]
FZD6 (132219637): frizzled 6 [K02376]
FZD7 (132238132): frizzled 1/7 [K02432]
FZD1 (132242922): frizzled 1/7 [K02432]
NFKB1 (132215694): nuclear factor NF-kappa-B p105 subunit isoform X1 [K02580]
PRKCA (132218608): protein kinase C alpha type isoform X1 [K02677; EC 2.7.11.13]
132213345: 20S proteasome subunit alpha 6 [K02725; EC 3.4.25.1]
PSMA1 (132241002): proteasome subunit alpha type-1 isoform X1 [K02725; EC 3.4.25.1]
PSMA2 (132211154): proteasome subunit alpha type-2 [K02726; EC 3.4.25.1]
132230050: 20S proteasome subunit alpha 2 [K02726; EC 3.4.25.1]
PSMA3 (132233793): proteasome subunit alpha type-3 [K02727; EC 3.4.25.1]
PSMA4 (132222782): proteasome subunit alpha type-4 [K02728; EC 3.4.25.1]
PSMA5 (132221362): proteasome subunit alpha type-5 [K02729; EC 3.4.25.1]
PSMA6 (132241739): proteasome subunit alpha type-6 isoform X1 [K02730; EC 3.4.25.1]
PSMA8 (132239102): proteasome subunit alpha-type 8 isoform X1 [K02731; EC 3.4.25.1]
PSMA7 (132239173): proteasome subunit alpha type-7 [K02731; EC 3.4.25.1]
PSMB1 (132236685): proteasome subunit beta type-1 [K02732; EC 3.4.25.1]
PSMB2 (132231324): proteasome subunit beta type-2 isoform X1 [K02734; EC 3.4.25.1]
PSMB3 (132218926): proteasome subunit beta type-3 [K02735; EC 3.4.25.1]
PSMB4 (132221299): proteasome subunit beta type-4 [K02736; EC 3.4.25.1]
PSMB5 (132240515): proteasome subunit beta type-5 [K02737; EC 3.4.25.1]
PSMB6 (132218135): proteasome subunit beta type-6 isoform X1 [K02738; EC 3.4.25.1]
132211293: 20S proteasome subunit beta 2 [K02739; EC 3.4.25.1]
PSMB7 (132212372): proteasome subunit beta type-7 isoform X1 [K02739; EC 3.4.25.1]
132230628: 20S proteasome subunit beta 2 [K02739; EC 3.4.25.1]
HRAS (132241831): GTPase HRas isoform X1 [K02833]
FZD10 (132221664): frizzled 9/10 [K02842]
FZD9 (132233197): frizzled 9/10 [K02842]
132228097: polyubiquitin-like [K02927]
132228485: ubiquitin-ribosomal protein eL40 fusion protein-like [K02927]
RPS27A (132213357): ubiquitin-small subunit ribosomal protein S27Ae [K02977]
132215157: ubiquitin-small subunit ribosomal protein S27Ae [K02977]
PSMD2 (132230172): 26S proteasome non-ATPase regulatory subunit 2 [K03028]
PSMD4 (132220584): 26S proteasome non-ATPase regulatory subunit 4 isoform X1 [K03029]
PSMD14 (132238599): 26S proteasome non-ATPase regulatory subunit 14 [K03030]
PSMD8 (132216938): 26S proteasome non-ATPase regulatory subunit 8 [K03031]
PSMD1 (132238339): 26S proteasome non-ATPase regulatory subunit 1 [K03032]
PSMD3 (132218957): 26S proteasome non-ATPase regulatory subunit 3 [K03033]
PSMD12 (132218597): 26S proteasome non-ATPase regulatory subunit 12 [K03035]
PSMD11 (132218367): 26S proteasome non-ATPase regulatory subunit 11 [K03036]
PSMD6 (132215230): 26S proteasome non-ATPase regulatory subunit 6 [K03037]
PSMD7 (132217407): 26S proteasome non-ATPase regulatory subunit 7 isoform X1 [K03038]
PSMD13 (132241593): 26S proteasome non-ATPase regulatory subunit 13 [K03039]
PSMC2 (132243129): 26S proteasome regulatory subunit 7 [K03061]
PSMC1 (132230582): 26S proteasome regulatory subunit 4 [K03062]
132240696: 26S proteasome regulatory subunit T2 [K03062]
PSMC4 (132216893): 26S proteasome regulatory subunit 6B [K03063]
PSMC6 (132234651): 26S proteasome regulatory subunit 10B isoform X1 [K03064]
PSMC3 (132241194): 26S proteasome regulatory subunit 6A [K03065]
PSMC5 (132218574): 26S proteasome regulatory subunit 8 isoform X1 [K03066]
LRP6 (132227297): low density lipoprotein receptor-related protein 5/6 [K03068]
LRP5 (132241312): low density lipoprotein receptor-related protein 5/6 [K03068]
GSK3B (132230375): glycogen synthase kinase-3 beta isoform X1 [K03083; EC 2.7.11.26]
FRAT2 (132214199): frequently rearranged in advanced T-cell lymphomas 2 [K03096]
CSNK2A2 (132217528): casein kinase II subunit alpha' isoform X1 [K03097; EC 2.7.11.1]
132230105: casein kinase II subunit alpha [K03097; EC 2.7.11.1]
CSNK2A1 (132239469): casein kinase II subunit alpha [K03097; EC 2.7.11.1]
CSNK2B (132237714): casein kinase II subunit beta [K03115]
TNF (132236583): tumor necrosis factor [K03156]
TNFRSF1A (132227181): tumor necrosis factor receptor superfamily member 1A [K03158]
TRAF2 (132212630): TNF receptor-associated factor 2 [K03173; EC 2.3.2.27]
UBA1 (132223804): ubiquitin-activating enzyme E1 [K03178; EC 6.2.1.45]
WNT1 (132226098): wingless-type MMTV integration site family, member 1 [K03209]
EIF2S1 (132233061): translation initiation factor 2 subunit 1 [K03237]
CAT (132241272): catalase [K03781; EC 1.11.1.6]
CAPN2 (132222451): calpain-2 catalytic subunit isoform X1 [K03853; EC 3.4.22.53]
NDUFS1 (132238156): NADH dehydrogenase (ubiquinone) Fe-S protein 1 [K03934; EC 7.1.1.2]
NDUFS2 (132220907): NADH dehydrogenase (ubiquinone) Fe-S protein 2 [K03935; EC 7.1.1.2]
NDUFS3 (132241186): NADH dehydrogenase (ubiquinone) Fe-S protein 3 [K03936; EC 7.1.1.2]
NDUFS4 (132233789): NADH dehydrogenase (ubiquinone) Fe-S protein 4 [K03937]
NDUFS6 (132233643): NADH dehydrogenase (ubiquinone) Fe-S protein 6 [K03939]
NDUFS7 (132235283): NADH dehydrogenase (ubiquinone) Fe-S protein 7 [K03940; EC 7.1.1.2]
NDUFS8 (132241323): NADH dehydrogenase (ubiquinone) Fe-S protein 8 [K03941; EC 7.1.1.2]
NDUFV1 (132241326): NADH dehydrogenase (ubiquinone) flavoprotein 1 [K03942; EC 7.1.1.2]
NDUFV2 (132239776): NADH dehydrogenase (ubiquinone) flavoprotein 2 [K03943; EC 7.1.1.2]
132229676: NADH dehydrogenase (ubiquinone) flavoprotein 3 [K03944]
NDUFV3 (132229920): NADH dehydrogenase (ubiquinone) flavoprotein 3 [K03944]
NDUFA1 (132224502): NADH dehydrogenase (ubiquinone) 1 alpha subcomplex subunit 1 [K03945]
132227200: NADH dehydrogenase (ubiquinone) 1 alpha subcomplex subunit 1 [K03945]
NDUFA2 (132235751): NADH dehydrogenase (ubiquinone) 1 alpha subcomplex subunit 2 [K03946]
COXFA4L2 (132227799): NADH dehydrogenase (ubiquinone) 1 alpha subcomplex subunit 4 [K03948]
132236485: NADH dehydrogenase (ubiquinone) 1 alpha subcomplex subunit 4 [K03948]
COXFA4 (132242984): NADH dehydrogenase (ubiquinone) 1 alpha subcomplex subunit 4 [K03948]
